RNA processing > RNA modification > tRNA methylation > TRM7-TRM732/TRM734 tRNA cytidine/guanosine-methyltransferase complex > component TRM7
Eragrostis curvula, MapMan bin assignment (PLAZA 5.0)

Identifier: 16.5.7.2.1
Parent bin: RNA processing > RNA modification > tRNA methylation > TRM7-TRM732/TRM734 tRNA cytidine/guanosine-methyltransferase complex

Genes assigned to this bin (1):
- EJB05_41048
